# Pantothenate and CoA biosynthesis - Anaeromyxobacter sp. Fw109-5
KEGG pathway afw00770
Organism: Anaeromyxobacter sp. Fw109-5 (Prokaryotes > Bacteria > Myxococcota > Anaeromyxobacter)
The steps and any description are KEGG's general ones. This genome's genes are matched to them by orthology.
Class: Metabolism > Metabolism of cofactors and vitamins

## Pantothenate biosynthesis, valine/L-aspartate => pantothenate (module M00119, complete in this genome)
(1) L-Valine <=> 3-Methyl-2-oxobutanoic acid. L-Valine + 2-Oxoglutarate <=> 3-Methyl-2-oxobutanoic acid + L-Glutamate (R01214, EC 2.6.1.42). Catalysed by branched-chain amino acid aminotransferase: Anae109_1102, Anae109_2639.
(2) 3-Methyl-2-oxobutanoic acid => 2-Dehydropantoate. 5,10-Methylenetetrahydrofolate + 3-Methyl-2-oxobutanoic acid + H2O <=> Tetrahydrofolate + 2-Dehydropantoate (R01226, EC 2.1.2.11). Catalysed by 3-methyl-2-oxobutanoate hydroxymethyltransferase: Anae109_3809.
(3) 2-Dehydropantoate <=> (R)-Pantoate. (R)-Pantoate + NADP+ <=> 2-Dehydropantoate + NADPH + H+ (R02472, EC 1.1.1.169). Catalysed by 2-dehydropantoate 2-reductase: Anae109_2380.
(4) New starting compound: L-Aspartate => beta-Alanine. L-Aspartate <=> beta-Alanine + CO2 (R00489, EC 4.1.1.11). Catalysed by aspartate 1-decarboxylase: Anae109_0377.
(5) (R)-Pantoate + beta-Alanine => Pantothenate. ATP + (R)-Pantoate + beta-Alanine <=> AMP + Diphosphate + Pantothenate (R02473, EC 6.3.2.1). Catalysed by pantoate--beta-alanine ligase: Anae109_3808.

## Coenzyme A biosynthesis, pantothenate => CoA (module M00120, complete in this genome)
(1) Pantothenate => D-4'-Phosphopantothenate. ATP + Pantothenate <=> ADP + D-4'-Phosphopantothenate (R03018, EC 2.7.1.33). Catalysed by type III pantothenate kinase: Anae109_1480.
(2) D-4'-Phosphopantothenate => (R)-4'-Phosphopantothenoyl-L-cysteine. CTP + D-4'-Phosphopantothenate + L-Cysteine <=> CMP + Diphosphate + (R)-4'-Phosphopantothenoyl-L-cysteine (R04231, EC 6.3.2.5). Catalysed by phosphopantothenoylcysteine decarboxylase / phosphopantothenate---cysteine ligase: Anae109_1495.
(3) (R)-4'-Phosphopantothenoyl-L-cysteine => Pantetheine 4'-phosphate. (R)-4'-Phosphopantothenoyl-L-cysteine <=> Pantetheine 4'-phosphate + CO2 (R03269, EC 4.1.1.36). Catalysed by phosphopantothenoylcysteine decarboxylase / phosphopantothenate---cysteine ligase: Anae109_1495.
(4) Pantetheine 4'-phosphate <=> Dephospho-CoA. ATP + Pantetheine 4'-phosphate <=> Diphosphate + Dephospho-CoA (R03035, EC 2.7.7.3). Catalysed by pantetheine-phosphate adenylyltransferase: Anae109_2065.
(5) Dephospho-CoA => CoA. ATP + Dephospho-CoA <=> ADP + CoA (R00130, EC 2.7.1.24). Catalysed by dephospho-CoA kinase: Anae109_2675.

## Further reactions
* Pantetheine 4'-phosphate <=> Dephospho-CoA. Dephospho-CoA + H2O <=> Pantetheine 4'-phosphate + AMP (R03036, EC 3.6.1.9). Catalysed by nucleoside triphosphate diphosphatase: Anae109_2716.
* CoA + Apo-[acyl-carrier protein] => Acyl-carrier protein + Adenosine 3',5'-bisphosphate. CoA + Apo-[acyl-carrier protein] <=> Adenosine 3',5'-bisphosphate + Acyl-carrier protein (R01625, EC 2.7.8.7). Catalysed by holo-[acyl-carrier protein] synthase: Anae109_2332.
* Pyruvate => (S)-2-Acetolactate. (S)-2-Acetolactate + CO2 <=> 2 Pyruvate (R00226, EC 2.2.1.6). Catalysed by acetolactate synthase I/II/III large subunit: Anae109_1877; acetolactate synthase I/III small subunit: Anae109_1878.
* (S)-2-Acetolactate => (R)-2,3-Dihydroxy-3-methylbutanoate. (R)-2,3-Dihydroxy-3-methylbutanoate + NADP+ <=> (S)-2-Acetolactate + NADPH + H+ (R04439, EC 1.1.1.86). Catalysed by ketol-acid reductoisomerase: Anae109_1879.
* (R)-2,3-Dihydroxy-3-methylbutanoate => 3-Methyl-2-oxobutanoic acid. (R)-2,3-Dihydroxy-3-methylbutanoate <=> 3-Methyl-2-oxobutanoic acid + H2O (R04441, EC 4.2.1.9). Catalysed by dihydroxy-acid dehydratase: Anae109_4269.
* Pantetheine => Pantetheine 4'-phosphate. ATP + Pantetheine <=> ADP + Pantetheine 4'-phosphate (R02971, EC 2.7.1.33). Catalysed by type III pantothenate kinase: Anae109_1480.
* N-((R)-Pantothenoyl)-L-cysteine => (R)-4'-Phosphopantothenoyl-L-cysteine. ATP + N-((R)-Pantothenoyl)-L-cysteine <=> ADP + (R)-4'-Phosphopantothenoyl-L-cysteine (R04391, EC 2.7.1.33). Catalysed by type III pantothenate kinase: Anae109_1480.

## Modules complete in this genome
* Valine/isoleucine biosynthesis, pyruvate => valine / 2-oxobutanoate => isoleucine (M00019)
* Pantothenate biosynthesis, valine/L-aspartate => pantothenate (M00119)
* Coenzyme A biosynthesis, pantothenate => CoA (M00120)
